Pyruvate metabolism in Lactobacillus ceti DSM 22408
Subsystem of EMBL GEMs Lactobacillus ceti DSM 22408, a genome-scale metabolic model of Lactobacillus ceti DSM 22408. It holds 5 reactions and 3 genes.
The model file names no subsystems; reactions are grouped by the subsystem or pathway that their identifiers have in BiGG, VMH, KEGG or MetaCyc, so a group may be only a fragment of its pathway.

reaction | equation | compartment | EC | gene rule | PMID
ACKr: Acetate kinase | Acetate + ATP <-> Acetyl phosphate + ADP | cytosol | 2.7.2.15 | WP_027106908.1 | -
PTAr: Phosphotransacetylase | Acetyl-CoA + Phosphate <-> Acetyl phosphate + CoA | cytosol | 2.3.1.8 | WP_027106718.1 | -
ACS: Acetyl-CoA synthetase | Acetate + ATP + CoA -> Acetyl-CoA + AMP + Diphosphate | cytosol | 6.2.1.1 | - | -
ALR3: Aldose reductase (acetol) | Acetol + H+ + NADPH -> (S)-Propane-1,2-diol + NADP+ | cytosol | - | - | -
LDH_D: D-lactate dehydrogenase | D-Lactate + NAD+ <-> H+ + NADH + Pyruvate | cytosol | 1.1.1.28 | WP_027107154.1 | -